MapMan bin: RNA biosynthesis > organelle machinery > RNA polymerase activities > plastid-encoded RNA polymerase (PEP) complex > regulatory co-factor components > component TAC7
Species: Oryza alta
Database: MapMan bin assignment (PLAZA 5.0)
Identifier: 15.6.1.2.3.2
Parent bin: RNA biosynthesis > organelle machinery > RNA polymerase activities > plastid-encoded RNA polymerase (PEP) complex > regulatory co-factor components

Genes assigned to this bin (2):
- GWHGAZTO004625
- GWHGAZTO056993
